Organism: Micromonas commoda
Source: MapMan bin assignment (PLAZA 5.0)

Genes assigned to this bin (1):
- MCO09G391

MapMan bin: Photosynthesis > photorespiration > glycine decarboxylase complex > lipoamide-containing component H-protein
Identifier: 1.3.4.4
Parent bin: Photosynthesis > photorespiration > glycine decarboxylase complex
